Organism: Populus trichocarpa
Source: PlantGSEA

Genes (1):
Potri.014G090500

Gene list: KEGG_3-METHYL-2-OXOBUTANOATE_HYDROXYMETHYLTRANSFERASE
3-methyl-2-oxobutanoate hydroxymethyltransferase
